Phosphatidylethanolamine biosynthesis in Candidatus Midichloria mitochondrii IricVA

Class: Phospholipid metabolism. Proteins placed by automatic annotation (unreviewed entries).

Sub-pathway: phosphatidylethanolamine from CDP-diacylglycerol
Step 2 of 2: phosphatidylserine decarboxylase (EC 4.1.1.65). Genes: psd (midi_00382, F7XVJ3)
  a 1,2-diacyl-sn-glycero-3-phospho-L-serine + H(+) = a 1,2-diacyl-sn-glycero-3-phosphoethanolamine + CO2 [RHEA:20828]
